Regulon: SapurV1A.0767s0090 targets
Species: Salix purpurea
Database: PlantRegMap
Method: promoter motif matches that lie in conserved elements or pass the FunTFBS conservation filter

Targets with a functional binding site (FunTFBS) (121):
SapurV1A.0459s0140, SapurV1A.0156s0030, SapurV1A.0091s0130, SapurV1A.0040s0240, SapurV1A.0509s0040, SapurV1A.0332s0030, SapurV1A.0636s0140, SapurV1A.0390s0270, SapurV1A.0279s0360, SapurV1A.0619s0190, SapurV1A.0078s0400, SapurV1A.0041s0550, SapurV1A.0025s0750, SapurV1A.0033s0160, SapurV1A.0117s0160, SapurV1A.0364s0010, SapurV1A.0077s0390, SapurV1A.1095s0090, SapurV1A.0506s0100, SapurV1A.0505s0160, SapurV1A.1578s0010, SapurV1A.4748s0010, SapurV1A.0349s0140, SapurV1A.0051s0030, SapurV1A.0011s0860,
SapurV1A.0214s0300, SapurV1A.0702s0080, SapurV1A.0521s0040, SapurV1A.0076s0370, SapurV1A.0010s0980, SapurV1A.1877s0040, SapurV1A.0967s0040, SapurV1A.0776s0100, SapurV1A.0709s0160, SapurV1A.1375s0020, SapurV1A.1339s0010, SapurV1A.0923s0060, SapurV1A.0012s0380, SapurV1A.2458s0020, SapurV1A.1213s0020, SapurV1A.0789s0010, SapurV1A.0673s0030, SapurV1A.0029s0290, SapurV1A.0819s0090, SapurV1A.1159s0070, SapurV1A.0379s0290, SapurV1A.0005s0290, SapurV1A.1433s0070, SapurV1A.0145s0200, SapurV1A.0494s0190,
SapurV1A.2616s0010, SapurV1A.2537s0020, SapurV1A.0762s0040, SapurV1A.0656s0090, SapurV1A.0128s0430, SapurV1A.0048s0500, SapurV1A.0407s0210, SapurV1A.0957s0050, SapurV1A.0041s0160, SapurV1A.1887s0030, SapurV1A.0121s0010, SapurV1A.0338s0290, SapurV1A.0120s0360, SapurV1A.0044s0280, SapurV1A.1375s0030, SapurV1A.0019s0430, SapurV1A.1581s0040, SapurV1A.0970s0040, SapurV1A.1414s0060, SapurV1A.1460s0090, SapurV1A.0113s0350, SapurV1A.0988s0090, SapurV1A.0072s0250, SapurV1A.0603s0150, SapurV1A.0573s0240,
SapurV1A.0731s0120, SapurV1A.0251s0260, SapurV1A.0110s0200, SapurV1A.0189s0170, SapurV1A.0676s0140, SapurV1A.0365s0070, SapurV1A.0011s0080, SapurV1A.0438s0100, SapurV1A.0181s0080, SapurV1A.0494s0030, SapurV1A.0919s0020, SapurV1A.1917s0010, SapurV1A.0459s0130, SapurV1A.0005s0980, SapurV1A.0173s0190, SapurV1A.0045s0240, SapurV1A.0446s0160, SapurV1A.2248s0010, SapurV1A.0703s0080, SapurV1A.0179s0040, SapurV1A.0708s0080, SapurV1A.0719s0040, SapurV1A.0320s0130, SapurV1A.0086s0540, SapurV1A.0340s0280,
SapurV1A.2292s0070, SapurV1A.0729s0120, SapurV1A.0596s0190, SapurV1A.1546s0020, SapurV1A.1785s0040, SapurV1A.0255s0200, SapurV1A.0453s0270, SapurV1A.0099s0070, SapurV1A.0164s0360, SapurV1A.0084s0360, SapurV1A.0741s0070, SapurV1A.3977s0020, SapurV1A.0274s0090, SapurV1A.0095s0020, SapurV1A.0225s0310, SapurV1A.0340s0120, SapurV1A.4689s0010, SapurV1A.0673s0090, SapurV1A.1355s0060, SapurV1A.1355s0170, SapurV1A.3385s0010

Targets with a motif in a conserved element (122):
SapurV1A.0001s1150, SapurV1A.0002s0440, SapurV1A.0004s0010, SapurV1A.0005s0870, SapurV1A.0007s0940, SapurV1A.0008s0970, SapurV1A.0010s0480, SapurV1A.0010s0490, SapurV1A.0028s0140, SapurV1A.0028s0350, SapurV1A.0030s0360, SapurV1A.0031s0240, SapurV1A.0035s0310, SapurV1A.0038s0820, SapurV1A.0042s0120, SapurV1A.0046s0200, SapurV1A.0046s0400, SapurV1A.0052s0210, SapurV1A.0056s0160, SapurV1A.0056s0560, SapurV1A.0059s0620, SapurV1A.0061s0290, SapurV1A.0062s0440, SapurV1A.0075s0230, SapurV1A.0077s0170,
SapurV1A.0079s0230, SapurV1A.0103s0100, SapurV1A.0112s0020, SapurV1A.0117s0200, SapurV1A.0128s0060, SapurV1A.0132s0170, SapurV1A.0139s0400, SapurV1A.0142s0390, SapurV1A.0150s0090, SapurV1A.0152s0510, SapurV1A.0155s0160, SapurV1A.0158s0230, SapurV1A.0168s0020, SapurV1A.0198s0320, SapurV1A.0205s0110, SapurV1A.0214s0070, SapurV1A.0216s0210, SapurV1A.0220s0010, SapurV1A.0252s0390, SapurV1A.0261s0180, SapurV1A.0262s0190, SapurV1A.0266s0130, SapurV1A.0275s0140, SapurV1A.0276s0030, SapurV1A.0276s0210,
SapurV1A.0276s0230, SapurV1A.0287s0280, SapurV1A.0290s0200, SapurV1A.0304s0070, SapurV1A.0308s0260, SapurV1A.0326s0330, SapurV1A.0353s0110, SapurV1A.0353s0120, SapurV1A.0356s0010, SapurV1A.0367s0020, SapurV1A.0388s0050, SapurV1A.0403s0070, SapurV1A.0411s0010, SapurV1A.0418s0310, SapurV1A.0444s0080, SapurV1A.0456s0310, SapurV1A.0472s0050, SapurV1A.0486s0090, SapurV1A.0521s0050, SapurV1A.0533s0180, SapurV1A.0540s0030, SapurV1A.0542s0160, SapurV1A.0548s0120, SapurV1A.0566s0080, SapurV1A.0573s0150,
SapurV1A.0616s0010, SapurV1A.0625s0120, SapurV1A.0645s0050, SapurV1A.0645s0090, SapurV1A.0662s0040, SapurV1A.0669s0100, SapurV1A.0677s0010, SapurV1A.0684s0100, SapurV1A.0688s0060, SapurV1A.0717s0070, SapurV1A.0739s0040, SapurV1A.0767s0090, SapurV1A.0787s0150, SapurV1A.0822s0100, SapurV1A.0845s0140, SapurV1A.0845s0190, SapurV1A.0846s0010, SapurV1A.0888s0060, SapurV1A.0902s0150, SapurV1A.0914s0070, SapurV1A.0914s0120, SapurV1A.0937s0030, SapurV1A.1009s0070, SapurV1A.1022s0060, SapurV1A.1127s0020,
SapurV1A.1160s0050, SapurV1A.1211s0020, SapurV1A.1225s0050, SapurV1A.1285s0010, SapurV1A.1332s0010, SapurV1A.1455s0040, SapurV1A.1485s0020, SapurV1A.1485s0030, SapurV1A.1588s0020, SapurV1A.1693s0020, SapurV1A.1784s0040, SapurV1A.1801s0020, SapurV1A.1885s0040, SapurV1A.2003s0070, SapurV1A.2194s0020, SapurV1A.2253s0020, SapurV1A.2684s0030, SapurV1A.2778s0030, SapurV1A.3357s0010, SapurV1A.3403s0010, SapurV1A.3517s0020, SapurV1A.3517s0030
